A KEGG organism pathway
Organism: Mesoplasma tabanidae (Prokaryotes > Bacteria > Mycoplasmatota > Mesoplasma)
The steps and any description are KEGG's general ones. This genome's genes are matched to them by orthology.

Genes:
  ligA (MTABA_v1c01660): DNA ligase (NAD+) [K01972; EC 6.5.1.2]
  polA (MTABA_v1c06310): DNA polymerase I [K02335; EC 2.7.7.7]
  pcrA (MTABA_v1c06180): ATP-dependent DNA helicase UvrD/PcrA/SRS2 [K03657; EC 5.6.2.4]
  uvrA (MTABA_v1c00600): excinuclease ABC subunit A [K03701]
  uvrB (MTABA_v1c00590): excinuclease ABC subunit B [K03702]
  uvrC (MTABA_v1c01070): excinuclease ABC subunit C [K03703]

This pathway is Nucleotide excision repair - Mesoplasma tabanidae.
KEGG pathway mtab03420
Class: Genetic Information Processing > Replication and repair
